# Bacteroides uniformis VPI-3537

Carbohydrate-active enzymes of this genome, by CAZy family (locus or protein name [GenBank protein]).
Taxonomy ID: 820
Lineage: cellular organisms; Bacteria; Pseudomonadati; FCB group; Bacteroidota/Chlorobiota group; Bacteroidota; Bacteroidia; Bacteroidales; Bacteroidaceae; Bacteroides
Glycoside Hydrolases (GH) in 207 proteins; GlycosylTransferases (GT) in 66 proteins; Polysaccharide Lyases (PL) in 11 proteins; Carbohydrate Esterases (CE) in 9 proteins; Carbohydrate-Binding Modules (CBM) in 21 proteins

GH2 (21): KQP54_13735 [UYU51857.1]; KQP54_10740 [UYU51290.1]; KQP54_14750 [UYU52047.1]; KQP54_10845 [UYU51310.1]; KQP54_10780 [UYU51298.1]; KQP54_17165 [UYU52506.1]; KQP54_05640 [UYU54842.1]; KQP54_01695 [UYU53249.1]; KQP54_12460 [UYU51617.1]; KQP54_12495 [UYU51624.1]; KQP54_13335 [UYU51779.1]; KQP54_12855 [UYU51690.1]; KQP54_05990 [UYU54068.1]; KQP54_05880 [UYU54048.1]; KQP54_13340 [UYU51780.1]; KQP54_04055 [UYU53693.1]; KQP54_11740 [UYU51482.1]; KQP54_11395 [UYU51418.1]; KQP54_10520 [UYU51246.1]; KQP54_12505 [UYU51626.1]; KQP54_12840 [UYU51687.1]
GH2+CBM32 (1): KQP54_10355 [UYU51216.1]
GH2+CBMnc (1): KQP54_10750 [UYU51292.1]
GH3 (22): KQP54_01670 [UYU53244.1]; KQP54_11225 [UYU51386.1]; KQP54_12390 [UYU51604.1]; KQP54_10720 [UYU51286.1]; KQP54_11770 [UYU51488.1]; KQP54_14645 [UYU52028.1]; KQP54_09615 [UYU54865.1]; KQP54_05110 (BglX) [UYU53900.1]; KQP54_11400 [UYU51419.1]; KQP54_08670 [UYU54561.1]; KQP54_11205 [UYU51382.1]; KQP54_10420 [UYU51229.1]; KQP54_05875 [UYU54047.1]; KQP54_01720 [UYU53254.1]; KQP54_01665 (BglX) [UYU53243.1]; KQP54_15015 (fragment) [UYU52099.1]; KQP54_13045 (BglX) [UYU51726.1]; KQP54_11775 [UYU51489.1]; KQP54_09610 [UYU54735.1]; KQP54_11230 [UYU51387.1]; KQP54_13325 [UYU51777.1]; KQP54_12575 (BglX) [UYU51639.1]
GH3+CBMnc (1): KQP54_15010 (fragment) [UYU52098.1]
GH5 (6): KQP54_11380 [UYU51415.1]; KQP54_10715 [UYU51285.1]; KQP54_09585 [UYU54730.1]; KQP54_11720 [UYU51478.1]; KQP54_11725 [UYU51479.1]; KQP54_12485 [UYU51622.1]
GH9+CEnc (1): KQP54_04325 [UYU53745.1]
GH13 (6): KQP54_14430 [UYU51988.1]; KQP54_04025 [UYU53687.1]; KQP54_16455 [UYU52371.1]; KQP54_16435 [UYU52367.1]; KQP54_05035 [UYU53885.1]; KQP54_03910 (PulA) [UYU53666.1]
GH16 (1): KQP54_05310 [UYU53939.1]
GH18 (3): KQP54_01240 [UYU53163.1]; KQP54_06485 [UYU54164.1]; KQP54_14385 [UYU51979.1]
GH20 (4): KQP54_14540 [UYU52010.1]; KQP54_04135 [UYU53709.1]; KQP54_13540 [UYU51820.1]; KQP54_02110 (fragment) [UYU53331.1]
GH23 (2): KQP54_03710 [UYU53631.1]; KQP54_15260 [UYU52145.1]
GH23+CBM50 (1): KQP54_09015 [UYU54622.1]
GH24 (2): KQP54_00500 [UYU53028.1]; KQP54_02920 [UYU53484.1]
GH25 (1): KQP54_04710 [UYU53820.1]
GH26 (1): KQP54_11630 [UYU51461.1]
GH26+CBM112+GH26 (1): KQP54_11695 [UYU51473.1]
GH27 (1): KQP54_09905 [UYU54789.1]
GH28 (3): KQP54_01535 [UYU53220.1]; KQP54_14665 [UYU52031.1]; KQP54_14660 [UYU52030.1]
GH29 (2): KQP54_04395 [UYU53759.1]; KQP54_12510 [UYU51627.1]
GH30 (2): KQP54_05645 [UYU54003.1]; KQP54_11480 [UYU51435.1]
GH31 (6): KQP54_12515 [UYU51628.1]; KQP54_09120 [UYU54641.1]; KQP54_11390 [UYU51417.1]; KQP54_08655 [UYU54558.1]; KQP54_02790 [UYU53458.1]; KQP54_08690 [UYU54565.1]
GH32 (3): KQP54_04245 [UYU53731.1]; KQP54_04265 [UYU53734.1]; KQP54_04260 [UYU53733.1]
GH33 (1): KQP54_16850 [UYU52445.1]
GH35 (1): KQP54_08665 [UYU54560.1]
GH36 (1): KQP54_19005 [UYU52848.1]
GH38 (2): KQP54_10370 [UYU51219.1]; KQP54_10290 [UYU51203.1]
GH42 (1): KQP54_12500 [UYU51625.1]
GH43 (10): KQP54_01540 [UYU53221.1]; KQP54_10550 [UYU51252.1]; KQP54_10545 [UYU51251.1]; KQP54_10455 [UYU51233.1]; KQP54_12455 [UYU51616.1]; KQP54_01545 [UYU53222.1]; KQP54_10540 [UYU51250.1]; KQP54_05910 [UYU54844.1]; KQP54_13005 [UYU51718.1]; KQP54_10555 [UYU51253.1]
GH43+CBM91 (2): KQP54_11375 [UYU51414.1]; KQP54_14690 [UYU54898.1]
GH43+GH35+CBM32 (1): KQP54_13780 [UYU51866.1]
GH43+GH43 (1): KQP54_13710 [UYU54889.1]
GH51 (3): KQP54_04605 [UYU53799.1]; KQP54_13720 [UYU51854.1]; KQP54_13730 [UYU51856.1]
GH53 (2): KQP54_04030 [UYU53688.1]; KQP54_04060 [UYU53694.1]
GH55 (3): KQP54_10755 [UYU51293.1]; KQP54_14895 [UYU52075.1]; KQP54_14890 [UYU52074.1]
GH57 (1): KQP54_10090 [UYU51163.1]
GH63 (3): KQP54_13530 [UYU51818.1]; KQP54_12835 [UYU51686.1]; KQP54_12860 [UYU51691.1]
GH65 (1): KQP54_04075 [UYU53697.1]
GH66 (1): KQP54_02795 [UYU53459.1]
GH73+CBM50 (1): KQP54_07235 [UYU54305.1]
GH74 (1): KQP54_13190 [UYU51753.1]
GH76 (3): KQP54_10285 [UYU51202.1]; KQP54_10405 [UYU51226.1]; KQP54_10380 [UYU51221.1]
GH78 (2): KQP54_10415 [UYU51228.1]; KQP54_10560 [UYU51254.1]
GH84 (1): KQP54_14520 [UYU52006.1]
GH88 (5): KQP54_14650 [UYU52029.1]; KQP54_08055 [UYU54452.1]; KQP54_05915 [UYU54054.1]; KQP54_10915 [UYU51324.1]; KQP54_14695 [UYU52036.1]
GH92 (8): KQP54_00455 [UYU53020.1]; KQP54_01245 [UYU53164.1]; KQP54_10175 [UYU51180.1]; KQP54_10160 [UYU51177.1]; KQP54_13515 [UYU51815.1]; KQP54_14630 [UYU54897.1]; KQP54_01260 [UYU53167.1]; KQP54_10410 [UYU51227.1]
GH94 (1): KQP54_11745 [UYU51483.1]
GH95 (1): KQP54_11405 [UYU51420.1]
GH97 (16): KQP54_05885 [UYU54049.1]; KQP54_02785 [UYU53457.1]; KQP54_14685 [UYU52035.1]; KQP54_14435 [UYU51989.1]; KQP54_11755 [UYU51485.1]; KQP54_01735 (fragment) [UYU53256.1]; KQP54_14625 [UYU52026.1]; KQP54_13715 [UYU51853.1]; KQP54_01530 [UYU53219.1]; KQP54_00155 (fragment) [UYU52966.1]; KQP54_12490 [UYU51623.1]; KQP54_09910 [UYU54790.1]; KQP54_05085 [UYU53895.1]; KQP54_10245 [UYU51194.1]; KQP54_10365 [UYU51218.1]; KQP54_13345 [UYU51781.1]
GH105 (1): KQP54_13705 [UYU51852.1]
GH105+GH43 (1): KQP54_13765 [UYU51863.1]
GH109 (1): KQP54_13250 [UYU51764.1]
GH116+CBM38 (1): KQP54_10240 [UYU51193.1]
GH117 (1): KQP54_10835 [UYU51308.1]
GH125 (5): KQP54_12705 [UYU54882.1]; KQP54_10385 [UYU51222.1]; KQP54_13535 [UYU51819.1]; KQP54_00445 [UYU53018.1]; KQP54_10250 [UYU51195.1]
GH127 (1): KQP54_13725 [UYU51855.1]
GH130 (2): KQP54_01255 [UYU53166.1]; KQP54_11625 [UYU51460.1]
GH133 (1): KQP54_10080 [UYU51161.1]
GH144 (3): KQP54_12585 [UYU51641.1]; KQP54_13020 [UYU51721.1]; KQP54_13025 [UYU51722.1]
GH146 (1): KQP54_14675 [UYU52033.1]
GH154 (1): KQP54_13695 [UYU51850.1]
GH158 (1): KQP54_05115 [UYU53901.1]
GH171 (2): KQP54_12350 [UYU51596.1]; KQP54_12310 [UYU51588.1]
GH172 (6): KQP54_04255 [UYU54836.1]; KQP54_10255 [UYU51196.1]; KQP54_00140 [UYU52963.1]; KQP54_10275 [UYU51200.1]; KQP54_10210 [UYU51187.1]; KQP54_10295 [UYU51204.1]
GH182 (1): KQP54_10565 [UYU51255.1]
GH183 (3): KQP54_01740 [UYU53257.1]; KQP54_10230 [UYU51191.1]; KQP54_10280 [UYU51201.1]
GHnc (2): KQP54_09135 [UYU54644.1]; KQP54_18325 [UYU52719.1]
GT1 (3): KQP54_03410 (fragment) [UYU53574.1]; KQP54_16805 [UYU52436.1]; KQP54_03405 [UYU53573.1]
GT2 (21): KQP54_11080 [UYU51357.1]; KQP54_03020 [UYU53503.1]; KQP54_03040 [UYU53507.1]; KQP54_06825 [UYU54227.1]; KQP54_13930 [UYU51895.1]; KQP54_05345 [UYU53945.1]; KQP54_13855 [UYU51881.1]; KQP54_03065 [UYU53512.1]; KQP54_11060 [UYU51353.1]; KQP54_19295 [UYU52897.1]; KQP54_08320 [UYU54501.1]; KQP54_04805 [UYU53839.1]; KQP54_03050 [UYU53509.1]; KQP54_17195 [UYU52512.1]; KQP54_16750 [UYU52427.1]; KQP54_03070 [UYU53513.1]; KQP54_12330 [UYU51592.1]; KQP54_06835 [UYU54229.1]; KQP54_11050 [UYU51351.1]; KQP54_03035 [UYU53506.1]; KQP54_12120 [UYU51550.1]
GT3 (1): KQP54_00820 [UYU53085.1]
GT4 (17): KQP54_03060 [UYU53511.1]; KQP54_03375 [UYU53567.1]; KQP54_16730 [UYU52423.1]; KQP54_19300 [UYU52898.1]; KQP54_10990 [UYU51339.1]; KQP54_19310 [UYU52900.1]; KQP54_19325 [UYU52903.1]; KQP54_11075 [UYU51356.1]; KQP54_08315 [UYU54500.1]; KQP54_10085 [UYU51162.1]; KQP54_16755 [UYU52428.1]; KQP54_06845 [UYU54231.1]; KQP54_17200 [UYU52513.1]; KQP54_06865 [UYU54235.1]; KQP54_18755 [UYU52801.1]; KQP54_19330 [UYU52904.1]; KQP54_03145 [UYU53525.1]
GT5 (1): KQP54_10100 (fragment) [UYU51165.1]
GT9 (1): KQP54_11015 [UYU51344.1]
GT11 (2): KQP54_11085 [UYU51358.1]; KQP54_03045 [UYU53508.1]
GT14 (1): KQP54_08300 [UYU54497.1]
GT19 (1): KQP54_09050 (LpxB) [UYU54629.1]
GT28 (1): KQP54_12750 (MurG) [UYU51671.1]
GT30 (1): KQP54_02485 [UYU53401.1]
GT35 (1): KQP54_00815 [UYU53084.1]
GT51 (2): KQP54_16525 [UYU52384.1]; KQP54_19045 (MtgA) [UYU52853.1]
GT119 (2): KQP54_12745 [UYU51670.1]; KQP54_06140 (RodA) [UYU54096.1]
GT122 (3): KQP54_03380 [UYU53568.1]; KQP54_06840 [UYU54230.1]; KQP54_17220 [UYU52517.1]
GTnc (8): KQP54_17285 (PseG) [UYU52529.1]; KQP54_03150 [UYU53526.1]; KQP54_13940 [UYU51897.1]; KQP54_07315 [UYU54321.1]; KQP54_18565 [UYU52765.1]; KQP54_03370 [UYU53566.1]; KQP54_03140 [UYU53524.1]; KQP54_11065 [UYU51354.1]
PL8 (2): KQP54_05870 [UYU54046.1]; KQP54_10825 [UYU51306.1]
PL12 (1): KQP54_08050 [UYU54451.1]
PL13 (1): KQP54_08095 [UYU54856.1]
PL15 (1): KQP54_08025 [UYU54855.1]
PL30 (1): KQP54_10840 [UYU51309.1]
PL35 (1): KQP54_05920 [UYU54055.1]
PL37 (1): KQP54_08085 [UYU54458.1]
PL38+GH88 (1): KQP54_10745 [UYU51291.1]
PL40 (1): KQP54_14595 [UYU52020.1]
PL42 (1): KQP54_13700 [UYU51851.1]
CE4 (1): KQP54_08735 [UYU54574.1]
CE7 (2): KQP54_11730 [UYU51480.1]; KQP54_05895 [UYU54051.1]
CE11 (1): KQP54_09720 [UYU54755.1]
CE20 (3): KQP54_08705 [UYU54568.1]; KQP54_05890 [UYU54050.1]; KQP54_09855 [UYU54780.1]
CE20+GH43+CBM6 (1): KQP54_12520 [UYU51629.1]
CBM20+CBM20+GH77 (1): KQP54_13870 [UYU51884.1]
CBM38+GH32 (1): KQP54_04250 [UYU53732.1]
CBM50 (2): KQP54_02630 [UYU53427.1]; KQP54_13410 [UYU51794.1]
CBM50+CBM50+CBM50 (1): KQP54_17380 [UYU52547.1]
CBM51+GH27 (1): KQP54_09895 [UYU54869.1]
CBM62 (1): KQP54_09470 [UYU54708.1]
CBM98+CBM48+GH13 (1): KQP54_04015 [UYU53685.1]
CBMnc (1): KQP54_09465 [UYU54707.1]